# Do000677.1 targets

Organism: Dichanthelium oligosanthes
Source: PlantRegMap
Method: promoter motif matches that lie in conserved elements or pass the FunTFBS conservation filter

Targets with a functional binding site (FunTFBS) (5):
Do006009.1 Do007935.1 Do010142.1 Do017391.1 Do027822.1

Targets with a motif in a conserved element (24):
Do002107.1, Do004306.1, Do009814.1, Do014405.1, Do012452.1, Do020100.1, Do002623.1, Do016588.1, Do023398.1, Do009078.1, Do028739.1, Do009350.1, Do013252.1, Do004645.1, Do006456.1, Do011166.1, Do012116.1, Do009003.1, Do023557.1, Do005284.1, Do009674.1, Do009533.1, Do020285.1, Do011775.1
